A KEGG organism pathway
Organism: Thiopseudomonas alkaliphila (Prokaryotes > Bacteria > other Gammaproteobacteria > Thiopseudomonas)
Derived from the reference map by orthology, which does not show that the pathway is active here.

[Reaction sequence 1 (genes listed for only part of it)]
1. L-Methionine => S-Adenosyl-L-methionine. Orthophosphate + Diphosphate + S-Adenosyl-L-methionine <=> ATP + L-Methionine + H2O (R00177, EC 2.5.1.6). Catalysed by S-adenosylmethionine synthetase: AKN87_08010.
2. S-Adenosyl-L-methionine => S-Adenosylmethioninamine. S-Adenosyl-L-methionine + H+ <=> S-Adenosylmethioninamine + CO2 (R00178, EC 4.1.1.50). Catalysed by S-adenosylmethionine decarboxylase: AKN87_09830.
3. S-Adenosylmethioninamine => 5'-Methylthioadenosine. S-Adenosylmethioninamine + Putrescine <=> 5'-Methylthioadenosine + Spermidine (R01920, EC 2.5.1.16). Catalysed by spermidine synthase: AKN87_01190.
4. 5'-Methylthioadenosine => 5-Methylthio-D-ribose. Reaction R01401. No gene is listed for this step.
5. 5-Methylthio-D-ribose => S-Methyl-5-thio-D-ribose 1-phosphate. Reaction R04143. No gene is listed for this step.
Alternative to steps 4-5: 5'-Methylthioadenosine => S-Methyl-5-thio-D-ribose 1-phosphate. 5'-Methylthioadenosine + Orthophosphate <=> Adenine + S-Methyl-5-thio-D-ribose 1-phosphate (R01402, EC 2.4.2.28). Catalysed by purine-nucleoside/S-methyl-5'-thioadenosine phosphorylase / adenosine deaminase: AKN87_06805.
6. S-Methyl-5-thio-D-ribose 1-phosphate <=> S-Methyl-5-thio-D-ribulose 1-phosphate (R04420, EC 5.3.1.23). Catalysed by methylthioribose-1-phosphate isomerase: AKN87_03670.
7. S-Methyl-5-thio-D-ribulose 1-phosphate => 2,3-Diketo-5-methylthiopentyl-1-phosphate. S-Methyl-5-thio-D-ribulose 1-phosphate <=> 2,3-Diketo-5-methylthiopentyl-1-phosphate + H2O (R07392, EC 4.2.1.109). Catalysed by methylthioribulose-1-phosphate dehydratase: AKN87_04920.
8. 2,3-Diketo-5-methylthiopentyl-1-phosphate => 2-Hydroxy-3-keto-5-methylthiopentenyl-1-phosphate. Reaction R07393. No gene is listed for this step.
9. 2-Hydroxy-3-keto-5-methylthiopentenyl-1-phosphate => 1,2-Dihydroxy-5-(methylthio)pent-1-en-3-one. Reaction R07394. No gene is listed for this step.
Alternative to steps 8-9: 2,3-Diketo-5-methylthiopentyl-1-phosphate => 1,2-Dihydroxy-5-(methylthio)pent-1-en-3-one. 2,3-Diketo-5-methylthiopentyl-1-phosphate + H2O <=> 1,2-Dihydroxy-5-(methylthio)pent-1-en-3-one + Orthophosphate (R07395, EC 3.1.3.77). Catalysed by enolase-phosphatase E1: AKN87_04910.
10. 1,2-Dihydroxy-5-(methylthio)pent-1-en-3-one => 4-Methylthio-2-oxobutanoic acid. 1,2-Dihydroxy-5-(methylthio)pent-1-en-3-one + Oxygen <=> 4-Methylthio-2-oxobutanoic acid + Formate (R07364, EC 1.13.11.54). Catalysed by 1,2-dihydroxy-3-keto-5-methylthiopentene dioxygenase: AKN87_04915.
11. 4-Methylthio-2-oxobutanoic acid => L-Methionine. 4-Methylthio-2-oxobutanoic acid + L-Glutamate <=> L-Methionine + 2-Oxoglutarate (R07396, EC 2.6.1.57). Catalysed by aromatic-amino-acid transaminase: AKN87_03970.

[Reaction sequence 2 (genes listed for only part of it)]
1. L-Aspartate => 4-Phospho-L-aspartate. ATP + L-Aspartate <=> ADP + 4-Phospho-L-aspartate (R00480, EC 2.7.2.4). Catalysed by aspartate kinase: AKN87_04315.
2. 4-Phospho-L-aspartate => L-Aspartate 4-semialdehyde. L-Aspartate 4-semialdehyde + Orthophosphate + NADP+ <=> 4-Phospho-L-aspartate + NADPH + H+ (R02291, EC 1.2.1.11). Catalysed by aspartate-semialdehyde dehydrogenase: AKN87_02295.
3. L-Aspartate 4-semialdehyde <=> L-Homoserine. L-Homoserine + NAD+ <=> L-Aspartate 4-semialdehyde + NADH + H+ (R01773, EC 1.1.1.3). Catalysed by homoserine dehydrogenase: AKN87_04120. Alternatively: L-Homoserine + NADP+ <=> L-Aspartate 4-semialdehyde + NADPH + H+ (R01775, EC 1.1.1.3). Catalysed by homoserine dehydrogenase: AKN87_04120.
4. L-Homoserine <=> O-Succinyl-L-homoserine. Succinyl-CoA + L-Homoserine <=> CoA + O-Succinyl-L-homoserine (R01777, EC 2.3.1.46). Catalysed by homoserine O-acetyltransferase/O-succinyltransferase: metX (AKN87_09500).
5. O-Succinyl-L-homoserine => L-Cystathionine. Reaction R03260. No gene is listed for this step.
6. From the product of step 3: L-Homoserine => O-Phospho-L-homoserine. Reaction R01771. No gene is listed for this step.
7. O-Phospho-L-homoserine => L-Cystathionine. Reaction R13363. No gene is listed for this step.
8. L-Cystathionine => L-Homocysteine. Reaction R01286. No gene is listed for this step.
9. L-Homocysteine => L-Methionine. 5-Methyltetrahydrofolate + L-Homocysteine <=> Tetrahydrofolate + L-Methionine (R00946, EC 2.1.1.13). Catalysed by 5-methyltetrahydrofolate--homocysteine methyltransferase: AKN87_02405. Alternatively: 5-Methyltetrahydropteroyltri-L-glutamate + L-Homocysteine <=> Tetrahydropteroyltri-L-glutamate + L-Methionine (R04405, EC 2.1.1.14). Catalysed by 5-methyltetrahydropteroyltriglutamate--homocysteine methyltransferase: AKN87_03815.

[Reaction sequence 3 (genes listed for only part of it)]
1. L-Methionine => S-Adenosyl-L-methionine. Reaction R00177 (AKN87_08010), as in step 1 of reaction sequence 1.
2. S-Adenosyl-L-methionine => S-Adenosyl-L-homocysteine. S-Adenosyl-L-methionine + DNA cytosine <=> S-Adenosyl-L-homocysteine + 5-Methylcytosine in DNA (R04858, EC 2.1.1.37). Catalysed by DNA (cytosine-5)-methyltransferase 1: AKN87_07285.
3. S-Adenosyl-L-homocysteine => L-Homocysteine. S-Adenosyl-L-homocysteine + H2O <=> Adenosine + L-Homocysteine (R00192, EC 3.13.2.1). Catalysed by adenosylhomocysteinase: AKN87_08715.
4. L-Serine + L-Homocysteine => L-Cystathionine. Reaction R01290. No gene is listed for this step.

[Further reactions]
O-Acetyl-L-serine + Hydrogen sulfide => L-Cysteine. O-Acetyl-L-serine + Hydrogen sulfide <=> L-Cysteine + Acetate (R00897, EC 2.5.1.47). Catalysed by cysteine synthase: AKN87_04270.
Methanethiol => L-Methionine. O-Acetyl-L-homoserine + Methanethiol <=> L-Methionine + Acetate (R00651, EC 2.5.1.49). Catalysed by O-acetylhomoserine (thiol)-lyase: AKN87_10600.
5'-Methylthioadenosine => 5'-S-Methyl-5'-thioinosine. 5'-Methylthioadenosine + H2O <=> 5'-S-Methyl-5'-thioinosine + Ammonia (R09660, EC 3.5.4.31). Catalysed by 5-methylthioadenosine/S-adenosylhomocysteine deaminase: AKN87_02180.
5'-S-Methyl-5'-thioinosine => S-Methyl-5-thio-D-ribose 1-phosphate. 5'-S-Methyl-5'-thioinosine + Orthophosphate <=> Hypoxanthine + S-Methyl-5-thio-D-ribose 1-phosphate (R09668, EC 2.4.2.44). Catalysed by 5'-methylthioinosine phosphorylase: AKN87_00985.
1,2-Dihydroxy-5-(methylthio)pent-1-en-3-one => 3-(Methylthio)propanoate. 1,2-Dihydroxy-5-(methylthio)pent-1-en-3-one + Oxygen <=> 3-(Methylthio)propanoate + Formate + CO (R07363, EC 1.13.11.53). Catalysed by 1,2-dihydroxy-3-keto-5-methylthiopentene dioxygenase: AKN87_04915.
S-Inosyl-L-homocysteine => S-Adenosyl-L-homocysteine. S-Adenosyl-L-homocysteine + H2O <=> S-Inosyl-L-homocysteine + Ammonia (R00193, EC 3.5.4.28). Catalysed by 5-methylthioadenosine/S-adenosylhomocysteine deaminase: AKN87_02180.
L-Homoserine => O-Acetyl-L-homoserine. Acetyl-CoA + L-Homoserine <=> CoA + O-Acetyl-L-homoserine (R01776, EC 2.3.1.31). Catalysed by homoserine O-acetyltransferase/O-succinyltransferase: metX.
O-Acetyl-L-homoserine => L-Homocysteine. O-Acetyl-L-homoserine + Hydrogen sulfide <=> L-Homocysteine + Acetate (R01287, EC 2.5.1.49). Catalysed by O-acetylhomoserine (thiol)-lyase: AKN87_10600.
O-Acetyl-L-homoserine => L-Homocysteine. O-Acetyl-L-homoserine + Thiosulfate + Thioredoxin + H+ <=> L-Homocysteine + Sulfite + Thioredoxin disulfide + Acetate (R02026). Catalysed by O-acetylhomoserine (thiol)-lyase: AKN87_10600.
(S)-2-Aminobutanoate => gamma-L-Glutamyl-L-2-aminobutyrate. ATP + L-Glutamate + (S)-2-Aminobutanoate <=> ADP + Orthophosphate + gamma-L-Glutamyl-L-2-aminobutyrate (R10993, EC 6.3.2.2). Catalysed by glutamate---cysteine ligase: AKN87_09765.
gamma-L-Glutamyl-L-2-aminobutyrate => Ophthalmate. ATP + gamma-L-Glutamyl-L-2-aminobutyrate + Glycine <=> ADP + Orthophosphate + Ophthalmate (R10994, EC 6.3.2.3). Catalysed by glutathione synthase: AKN87_09415.
O-Succinyl-L-homoserine => L-Homocysteine. O-Succinyl-L-homoserine + Hydrogen sulfide <=> L-Homocysteine + Succinate (R01288, EC 2.5.1.-). Catalysed by O-succinylhomoserine sulfhydrylase: AKN87_00020.
Mercaptopyruvate => Pyruvate. Mercaptopyruvate + Thioredoxin <=> Hydrogen sulfide + Pyruvate + Thioredoxin disulfide (R03105, EC 2.8.1.2). Catalysed by thiosulfate/3-mercaptopyruvate sulfurtransferase: AKN87_02390, AKN87_07155.
O-Phospho-L-serine <=> 3-Phosphonooxypyruvate. O-Phospho-L-serine + 2-Oxoglutarate <=> 3-Phosphonooxypyruvate + L-Glutamate (R04173, EC 2.6.1.52). Catalysed by phosphoserine aminotransferase: AKN87_09270, AKN87_03660.
3-Phosphonooxypyruvate <=> 3-Phospho-D-glycerate. 3-Phospho-D-glycerate + NAD+ <=> 3-Phosphonooxypyruvate + NADH + H+ (R01513, EC 1.1.1.95). Catalysed by D-3-phosphoglycerate dehydrogenase / 2-oxoglutarate reductase: AKN87_07535.
O-Phospho-L-serine => L-Cysteine. O-Phospho-L-serine + Hydrogen sulfide <=> L-Cysteine + Orthophosphate (R07274, EC 2.5.1.47). Catalysed by cysteine synthase: AKN87_04270.
O-Acetyl-L-serine => S-Sulfo-L-cysteine. O-Acetyl-L-serine + Thiosulfate <=> S-Sulfo-L-cysteine + Acetate (R03132, EC 2.5.1.144). Catalysed by S-sulfo-L-cysteine synthase (O-acetyl-L-serine-dependent): AKN87_10775.

Name of this pathway: Cysteine and methionine metabolism - Thiopseudomonas alkaliphila
KEGG pathway pbb00270
Class: Metabolism > Amino acid metabolism

[Modules complete in this genome]
Methionine salvage pathway (M00034)
